One subsystem of Gut microbiome atlas model msp_0197, a genome-scale metabolic model of Megasphaera sp. BL7 & NM10 (metagenomic species pangenome msp_0197): 162 reactions.
The model file names no subsystems; reactions are grouped by the subsystem or pathway that their identifiers have in BiGG, VMH, KEGG or MetaCyc, so a group may be only a fragment of its pathway.

reaction | equation | compartment | EC | gene rule | PMID
t_Cl | Cl- [boundary] ⇌ Cl- [cytosol] | several | - | - | -
t_Sulfate | Sulfate [boundary] ⇌ Sulfate [cytosol] | several | - | - | -
t_Cu2+ | Cu2+ [boundary] ⇌ Cu2+ [cytosol] | several | - | - | -
t_Mg | Mg [boundary] ⇌ Mg [cytosol] | several | - | - | -
t_Ca2+ | Ca2+ [boundary] ⇌ Ca2+ [cytosol] | several | - | - | -
t_NH3 | NH3 [boundary] ⇌ NH3 [cytosol] | several | - | - | -
t_H2O | H2O [boundary] ⇌ H2O [cytosol] | several | - | - | -
t_Biomass | Biomass [boundary] ⇌ Biomass [cytosol] | several | - | - | -
t_Butyrate | Butyrate [boundary] ⇌ Butyrate [cytosol] | several | - | - | -
t_D-Lactate | D-Lactate [boundary] ⇌ D-Lactate [cytosol] | several | - | - | -
t_Ethanol | Ethanol [boundary] ⇌ Ethanol [cytosol] | several | - | - | -
t_Formate | Formate [boundary] ⇌ Formate [cytosol] | several | - | - | -
t_H2 | H2 [boundary] ⇌ H2 [cytosol] | several | - | - | -
t_L-Lactate | L-Lactate [boundary] ⇌ L-Lactate [cytosol] | several | - | - | -
t_Nitrite | Nitrite [boundary] ⇌ Nitrite [cytosol] | several | - | - | -
t_Phosphate | Phosphate [boundary] ⇌ Phosphate [cytosol] | several | - | - | -
t_Propionate | Propionate [boundary] ⇌ Propionate [cytosol] | several | - | - | -
t_O2 | O2 [boundary] ⇌ O2 [cytosol] | several | - | - | -
t_D-Glucose | D-Glucose [boundary] ⇌ D-Glucose [cytosol] | several | - | - | -
t_CO2 | CO2 [boundary] ⇌ CO2 [cytosol] | several | - | - | -
t_Acetate | Acetate [boundary] ⇌ Acetate [cytosol] | several | - | - | -
t_Succinate | Succinate [boundary] ⇌ Succinate [cytosol] | several | - | - | -
t_(S,S)-2,3-Butanediol | (S,S)-2,3-Butanediol [boundary] ⇌ (S,S)-2,3-Butanediol [cytosol] | several | - | - | -
t_H2S | H2S [boundary] ⇌ H2S [cytosol] | several | - | - | -
t_Fe2 | Fe2+ [boundary] ⇌ Fe2+ [cytosol] | several | - | - | -
t_fe3 | fe3 [boundary] ⇌ fe3 [cytosol] | several | - | - | -
t_Acetaldehyde | Acetaldehyde [boundary] ⇌ Acetaldehyde [cytosol] | several | - | - | -
t_Adenosine | Adenosine [boundary] ⇌ Adenosine [cytosol] | several | - | - | -
t_Allantoin | Allantoin [boundary] ⇌ Allantoin [cytosol] | several | - | - | -
t_AMP | AMP [boundary] ⇌ AMP [cytosol] | several | - | - | -
t_Amylotriose | Amylotriose [boundary] ⇌ Amylotriose [cytosol] | several | - | - | -
t_BIOT | BIOT [boundary] ⇌ BIOT [cytosol] | several | - | - | -
t_Choline | Choline [boundary] ⇌ Choline [cytosol] | several | - | - | -
t_Cytidine | Cytidine [boundary] ⇌ Cytidine [cytosol] | several | - | - | -
t_Cytosine | Cytosine [boundary] ⇌ Cytosine [cytosol] | several | - | - | -
t_DAlanine | D-Alanine [boundary] ⇌ D-Alanine [cytosol] | several | - | - | -
t_Deoxyadenosine | Deoxyadenosine [boundary] ⇌ Deoxyadenosine [cytosol] | several | - | - | -
t_Deoxycytidine | Deoxycytidine [boundary] ⇌ Deoxycytidine [cytosol] | several | - | - | -
t_Deoxyguanosine | Deoxyguanosine [boundary] ⇌ Deoxyguanosine [cytosol] | several | - | - | -
t_Deoxyinosine | Deoxyinosine [boundary] ⇌ Deoxyinosine [cytosol] | several | - | - | -
t_Deoxyuridine | Deoxyuridine [boundary] ⇌ Deoxyuridine [cytosol] | several | - | - | -
t_DRibose | D-Ribose [boundary] ⇌ D-Ribose [cytosol] | several | - | - | -
t_DSerine | D-Serine [boundary] ⇌ D-Serine [cytosol] | several | - | - | -
t_GLUM | GLUM [boundary] ⇌ GLUM [cytosol] | several | - | - | -
t_Glycerol | Glycerol [boundary] ⇌ Glycerol [cytosol] | several | - | - | -
t_GSH | GSH [boundary] ⇌ GSH [cytosol] | several | - | - | -
t_Guanine | Guanine [boundary] ⇌ Guanine [cytosol] | several | - | - | -
t_H2S2O3 | H2S2O3 [boundary] ⇌ H2S2O3 [cytosol] | several | - | - | -
t_Heme | Heme [boundary] ⇌ Heme [cytosol] | several | - | - | -
t_Homocysteine | Homocysteine [boundary] ⇌ Homocysteine [cytosol] | several | - | - | -
t_HYXN | HYXN [boundary] ⇌ HYXN [cytosol] | several | - | - | -
t_Inosine | Inosine [boundary] ⇌ Inosine [cytosol] | several | - | - | -
t_LACT | LACT [boundary] ⇌ LACT [cytosol] | several | - | - | -
t_LAlanine | L-Alanine [boundary] ⇌ L-Alanine [cytosol] | several | - | - | -
t_LArabinose | L-Arabinose [boundary] ⇌ L-Arabinose [cytosol] | several | - | - | -
t_LArginine | L-Arginine [boundary] ⇌ L-Arginine [cytosol] | several | - | - | -
t_LAsparagine | L-Asparagine [boundary] ⇌ L-Asparagine [cytosol] | several | - | - | -
t_LAspartate | L-Aspartate [boundary] ⇌ L-Aspartate [cytosol] | several | - | - | -
t_LCysteine | L-Cysteine [boundary] ⇌ L-Cysteine [cytosol] | several | - | - | -
t_LGlutamate | L-Glutamate [boundary] ⇌ L-Glutamate [cytosol] | several | - | - | -
t_LGlutamine | L-Glutamine [boundary] ⇌ L-Glutamine [cytosol] | several | - | - | -
t_LHistidine | L-Histidine [boundary] ⇌ L-Histidine [cytosol] | several | - | - | -
t_LInositol | L-Inositol [boundary] ⇌ L-Inositol [cytosol] | several | - | - | -
t_LIsoleucine | L-Isoleucine [boundary] ⇌ L-Isoleucine [cytosol] | several | - | - | -
t_LLeucine | L-Leucine [boundary] ⇌ L-Leucine [cytosol] | several | - | - | -
t_LLysine | L-Lysine [boundary] ⇌ L-Lysine [cytosol] | several | - | - | -
t_LMethionine | L-Methionine [boundary] ⇌ L-Methionine [cytosol] | several | - | - | -
t_LPhenylalanine | L-Phenylalanine [boundary] ⇌ L-Phenylalanine [cytosol] | several | - | - | -
t_LThreonine | L-Threonine [boundary] ⇌ L-Threonine [cytosol] | several | - | - | -
t_LTryptophan | L-Tryptophan [boundary] ⇌ L-Tryptophan [cytosol] | several | - | - | -
t_LTyrosine | L-Tyrosine [boundary] ⇌ L-Tyrosine [cytosol] | several | - | - | -
t_LValine | L-Valine [boundary] ⇌ L-Valine [cytosol] | several | - | - | -
t_Maltose | Maltose [boundary] ⇌ Maltose [cytosol] | several | - | - | -
t_Niacin | Niacin [boundary] ⇌ Niacin [cytosol] | several | - | - | -
t_Ornithine | Ornithine [boundary] ⇌ Ornithine [cytosol] | several | - | - | -
t_PPi | PPi [boundary] ⇌ PPi [cytosol] | several | - | - | -
t_Pyridoxol | Pyridoxol [boundary] ⇌ Pyridoxol [cytosol] | several | - | - | -
t_XAN | XAN [boundary] ⇌ XAN [cytosol] | several | - | - | -
t_1,3Propanediol | 1,3-Propanediol [boundary] ⇌ 1,3-Propanediol [cytosol] | several | - | - | -
t_5Deoxyadenosine | 5'-Deoxyadenosine [boundary] ⇌ 5'-Deoxyadenosine [cytosol] | several | - | - | -
t_Acetoacetate | Acetoacetate [boundary] ⇌ Acetoacetate [cytosol] | several | - | - | -
t_BET | BET [boundary] ⇌ BET [cytosol] | several | - | - | -
t_Calomide | Calomide [boundary] ⇌ Calomide [cytosol] | several | - | - | -
t_Cbl | Cbl [boundary] ⇌ Cbl [cytosol] | several | - | - | -
t_Citrate | Citrate [boundary] ⇌ Citrate [cytosol] | several | - | - | -
t_CysGly | Cys-Gly [boundary] ⇌ Cys-Gly [cytosol] | several | - | - | -
t_Dulcose | Dulcose [boundary] ⇌ Dulcose [cytosol] | several | - | - | -
t_Glycine | Glycine [boundary] ⇌ Glycine [cytosol] | several | - | - | -
t_Glycolaldehyde | Glycolaldehyde [boundary] ⇌ Glycolaldehyde [cytosol] | several | - | - | -
t_LProline | L-Proline [boundary] ⇌ L-Proline [cytosol] | several | - | - | -
t_Maltohexaose | Maltohexaose [boundary] ⇌ Maltohexaose [cytosol] | several | - | - | -
t_Methanol | Methanol [boundary] ⇌ Methanol [cytosol] | several | - | - | -
t_NAcetylDglucosamine | N-Acetyl-D-glucosamine [boundary] ⇌ N-Acetyl-D-glucosamine [cytosol] | several | - | - | -
t_PM | PM [boundary] ⇌ PM [cytosol] | several | - | - | -
t_Putrescine | Putrescine [boundary] ⇌ Putrescine [cytosol] | several | - | - | -
t_Pyridoxal | Pyridoxal [boundary] ⇌ Pyridoxal [cytosol] | several | - | - | -
t_Riboflavin | Riboflavin [boundary] ⇌ Riboflavin [cytosol] | several | - | - | -
t_Sorbitol | Sorbitol [boundary] ⇌ Sorbitol [cytosol] | several | - | - | -
t_Spermidine | Spermidine [boundary] ⇌ Spermidine [cytosol] | several | - | - | -
t_Sucrose | Sucrose [boundary] ⇌ Sucrose [cytosol] | several | - | - | -
t_Taurine | Taurine [boundary] ⇌ Taurine [cytosol] | several | - | - | -
t_Thiamin | Thiamin [boundary] ⇌ Thiamin [cytosol] | several | - | - | -
t_Thymidine | Thymidine [boundary] ⇌ Thymidine [cytosol] | several | - | - | -
t_Uracil | Uracil [boundary] ⇌ Uracil [cytosol] | several | - | - | -
t_Uridine | Uridine [boundary] ⇌ Uridine [cytosol] | several | - | - | -
t_Mn2+ | Mn2+ [boundary] ⇌ Mn2+ [cytosol] | several | - | - | -
t_Formaldehyde | Formaldehyde [boundary] ⇌ Formaldehyde [cytosol] | several | - | - | -
t_Fumarate | Fumarate [boundary] ⇌ Fumarate [cytosol] | several | - | - | -
t_Oxidized glutathione | Oxidized glutathione [boundary] ⇌ Oxidized glutathione [cytosol] | several | - | - | -
t_Adenine | Adenine [boundary] ⇌ Adenine [cytosol] | several | - | - | -
t_Nicotinamide | Nicotinamide [boundary] ⇌ Nicotinamide [cytosol] | several | - | - | -
t_Co2+ | Co2+ [boundary] ⇌ Co2+ [cytosol] | several | - | - | -
t_D-Glutamate | D-Glutamate [boundary] ⇌ D-Glutamate [cytosol] | several | - | - | -
t_Chorismate | Chorismate [boundary] ⇌ Chorismate [cytosol] | several | - | - | -
t_Folate | Folate [boundary] ⇌ Folate [cytosol] | several | - | - | -
t_N-Acetyl-D-mannosamine | N-Acetyl-D-mannosamine [boundary] ⇌ N-Acetyl-D-mannosamine [cytosol] | several | - | - | -
t_Siroheme | Siroheme [boundary] ⇌ Siroheme [cytosol] | several | - | - | -
t_Selenate | Selenate [boundary] ⇌ Selenate [cytosol] | several | - | - | -
t_Menaquinone 7 | Menaquinone 7 [boundary] ⇌ Menaquinone 7 [cytosol] | several | - | - | -
NADH dehydrogenase (menaquinone-7 & 4 protons) | NADH [cytosol] + 5 H+ [cytosol] + Menaquinone 7 [cytosol] → NAD [cytosol] + mql7 [cytosol] + 4 H+ [extracellularC] | several | 1.6.5.3 | - | -
NADH dehydrogenase (Menaquinone 7 & 2 protons) | NADH [cytosol] + 3 H+ [cytosol] + Menaquinone 7 [cytosol] → NAD [cytosol] + mql7 [cytosol] + 2 H+ [extracellularC] | several | - | - | -
t_2-Demethylmenaquinone 8 | 2-Demethylmenaquinone 8 [boundary] ⇌ 2-Demethylmenaquinone 8 [cytosol] | several | - | - | -
NADH dehydrogenase (demethylmenaquinone-8 & 3 protons) (periplasm) | NADH [cytosol] + 2-Demethylmenaquinone 8 [cytosol] + H+ [extracellularC] → NAD [cytosol] + 2-Demethylmenaquinol 8 [cytosol] | several | 1.6.5.3 | - | -
NADH dehydrogenase (demethylmenaquinone-8 & 2.8 protons) | NADH [cytosol] + 3.8 H+ [cytosol] + 2-Demethylmenaquinone 8 [cytosol] → NAD [cytosol] + 2-Demethylmenaquinol 8 [cytosol] + 2.8 H+ [extracellularC] | several | 1.6.5.3 | - | -
t_Menaquinone 8 | Menaquinone 8 [boundary] ⇌ Menaquinone 8 [cytosol] | several | - | - | -
NADH dehydrogenase (menaquinone-8 & 3 protons) (periplasm) | NADH [cytosol] + 4 H+ [cytosol] + Menaquinone 8 [cytosol] → NAD [cytosol] + Menaquinol 8 [cytosol] + 3 H+ [extracellularC] | several | 1.6.5.3 | - | -
NADH dehydrogenase (menaquinone-8 & 2 protons) | NADH [cytosol] + 3 H+ [cytosol] + Menaquinone 8 [cytosol] → NAD [cytosol] + Menaquinol 8 [cytosol] + 2 H+ [extracellularC] | several | 1.6.5.3 | - | -
t_Ubiquinone-8 | Ubiquinone-8 [boundary] ⇌ Ubiquinone-8 [cytosol] | several | - | - | -
t_2-Oxobutyrate | 2-Oxobutyrate [boundary] ⇌ 2-Oxobutyrate [cytosol] | several | - | - | -
t_3MOP | 3MOP [boundary] ⇌ 3MOP [cytosol] | several | - | - | -
t_ABEE | ABEE [boundary] ⇌ ABEE [cytosol] | several | - | - | -
t_Glycerol-3-phosphate | Glycerol-3-phosphate [boundary] ⇌ Glycerol-3-phosphate [cytosol] | several | - | - | -
t_H+ | H+ [boundary] ⇌ H+ [cytosol] | several | - | - | -
t_indol | indol [boundary] ⇌ indol [cytosol] | several | - | - | -
t_Nicotinamide ribonucleotide | Nicotinamide ribonucleotide [boundary] ⇌ Nicotinamide ribonucleotide [cytosol] | several | - | - | -
t_PAN | PAN [boundary] ⇌ PAN [cytosol] | several | - | - | -
t_Pyridoxal phosphate | Pyridoxal phosphate [boundary] ⇌ Pyridoxal phosphate [cytosol] | several | - | - | -
t_Zn2+ | Zn2+ [boundary] ⇌ Zn2+ [cytosol] | several | - | - | -
t_1,2-Diacyl-sn-glycerol dioctadecanoyl | 1,2-Diacyl-sn-glycerol dioctadecanoyl [boundary] ⇌ 1,2-Diacyl-sn-glycerol dioctadecanoyl [cytosol] | several | - | - | -
t_meso-2,6-Diaminopimelate | meso-2,6-Diaminopimelate [boundary] ⇌ meso-2,6-Diaminopimelate [cytosol] | several | - | - | -
t_L-Serine | L-Serine [boundary] ⇌ L-Serine [cytosol] | several | - | - | -
t_D-Fructose | D-Fructose [boundary] ⇌ D-Fructose [cytosol] | several | - | - | -
t_D-Mannose | D-Mannose [boundary] ⇌ D-Mannose [cytosol] | several | - | - | -
t_Oxalate | Oxalate [boundary] ⇌ Oxalate [cytosol] | several | - | - | -
t_D-Mannitol | D-Mannitol [boundary] ⇌ D-Mannitol [cytosol] | several | - | - | -
t_beta D-Galactose | beta D-Galactose [boundary] ⇌ beta D-Galactose [cytosol] | several | - | - | -
t_L-Fucose | L-Fucose [boundary] ⇌ L-Fucose [cytosol] | several | - | - | -
t_Arabinan | Arabinan [boundary] ⇌ Arabinan [cytosol] | several | - | - | -
t_Starch | Starch [boundary] ⇌ Starch [cytosol] | several | - | - | -
t_octanoate | octanoate [boundary] ⇌ octanoate [cytosol] | several | - | - | -
t_Melibiose | Melibiose [boundary] ⇌ Melibiose [cytosol] | several | - | - | -
t_Amylose | Amylose [boundary] ⇌ Amylose [cytosol] | several | - | - | -
t_Raffinose_Melitose | Melitose [boundary] ⇌ Melitose [cytosol] | several | - | - | -
t_Isovaleric_acid | Isovaleric acid [boundary] ⇌ Isovaleric acid [cytosol] | several | - | - | -
t_H2O2 | H2O2 [boundary] ⇌ H2O2 [cytosol] | several | - | - | -
NADH dehydrogenase (ubiquinone-8 & 3 protons) (periplasm) | NADH [cytosol] + 4 H+ [cytosol] + Ubiquinone-8 [cytosol] → NAD [cytosol] + Ubiquinol-8 [cytosol] + 3 H+ [extracellularC] | several | 1.6.5.3 | - | -
NADH:ubiquinone oxidoreductase | QH2 [cytosol] → Q [cytosol] + 2 H+ [extracellularC] | several | 1.6.5.3, 1.6.99.3 | - | -
NADH dehydrogenase (ubiquinone-8 & 4 protons) | NADH [cytosol] + 5 H+ [cytosol] + Ubiquinone-8 [cytosol] → NAD [cytosol] + Ubiquinol-8 [cytosol] + 4 H+ [extracellularC] | several | 1.6.5.3 | - | -
NADH dehydrogenase (methylmenaquinone-7 & 4 protons) | NADH [cytosol] + 5 H+ [cytosol] + methylmenaquinone 7 [cytosol] → NAD [cytosol] + methymenaquinol 7 [cytosol] + 4 H+ [extracellularC] | several | 1.6.5.3 | - | -
NADH dehydrogenase (ubiquinone-8 & 3.5 protons) | NADH [cytosol] + 4.5 H+ [cytosol] + Ubiquinone-8 [cytosol] → NAD [cytosol] + Ubiquinol-8 [cytosol] + 3.5 H+ [extracellularC] | several | 1.6.5.3 | - | -
t_Sulfite | Sulfite [boundary] ⇌ Sulfite [cytosol] | several | - | - | -
t_Nitrogen | N2 [boundary] ⇌ N2 [cytosol] | several | - | - | -

Subsystem: Transport